Sec pathway in Aristophania vespae DM15PD

Genome GCF_022459015.1 (Alphaproteobacteria); 8 of 9 orthologous groups present.

- SecA, Preprotein translocase subunit SecA (COG0653): DM15PD_RS07480 (WP_160618316.1, 886 aa)
- SecB, Preprotein translocase subunit SecB (COG1952): DM15PD_RS08365 (WP_160618463.1, 180 aa)
- SecE, Preprotein translocase subunit SecE (COG0690): DM15PD_RS06200 (WP_201740049.1, 84 aa)
- SecG, Protein translocase subunit SecG (COG1314): DM15PD_RS08890 (WP_160618540.1, 108 aa)
- SecY, Preprotein translocase subunit SecY (COG0201): DM15PD_RS02925 (WP_160618961.1, 453 aa)
- Srp, Signal recognition particle GTPase Srp/Ffh (COG0541): DM15PD_RS02230 (WP_272915930.1, 472 aa)
- FtsY, Signal recognition particle GTPase FtsY (COG0552): DM15PD_RS05835 (WP_160619372.1, 299 aa)
- YidC, Membrane protein insertase Oxa1/YidC/SpoIIIJ (COG0706): DM15PD_RS08130 (WP_272915589.1, 583 aa)
Not found in this genome: Oxa1 (COG1422)
